Pentose phosphate pathway in Luteipulveratus halotolerans C296001
Subsystem of EMBL GEMs Luteipulveratus halotolerans C296001, a genome-scale metabolic model of Luteipulveratus halotolerans C296001. It holds 8 reactions and 7 genes.
The model file names no subsystems; reactions are grouped by the subsystem or pathway that their identifiers have in BiGG, VMH, KEGG or MetaCyc, so a group may be only a fragment of its pathway.

1. Glucose 6-phosphate dehydrogenase, EC 1.1.1.49
   D-Glucose 6-phosphate + NADP+ ⇌ 6-phospho-D-glucono-1,5-lactone + H+ + NADPH  (cytosol)
   Genes: WP_050669559.1

2. 6-phosphogluconolactonase, EC 3.1.1.31
   6-phospho-D-glucono-1,5-lactone + H2O → 6-Phospho-D-gluconate + H+  (cytosol)
   Genes: WP_050669561.1

3. Phosphogluconate dehydrogenase, EC 1.1.1.44
   6-Phospho-D-gluconate + NADP+ → CO2 + NADPH + D-Ribulose 5-phosphate  (cytosol)
   Genes: WP_050671267.1

4. Ribulose 5-phosphate 3-epimerase, EC 5.1.3.1
   D-Ribulose 5-phosphate ⇌ D-Xylulose 5-phosphate  (cytosol)
   Genes: WP_050669640.1

5. Transketolase, EC 2.2.1.1
   Alpha-D-Ribose 5-phosphate + D-Xylulose 5-phosphate ⇌ Glyceraldehyde 3-phosphate + Sedoheptulose 7-phosphate  (cytosol)
   Genes: WP_050669556.1

6. Transaldolase, EC 2.2.1.2
   Glyceraldehyde 3-phosphate + Sedoheptulose 7-phosphate ⇌ D-Erythrose 4-phosphate + D-Fructose 6-phosphate  (cytosol)
   Genes: WP_050669557.1

7. Transketolase, EC 2.2.1.1
   D-Erythrose 4-phosphate + D-Xylulose 5-phosphate ⇌ D-Fructose 6-phosphate + Glyceraldehyde 3-phosphate  (cytosol)
   Genes: WP_050669556.1

8. Ribose-5-phosphate isomerase, EC 5.3.1.6
   Alpha-D-Ribose 5-phosphate ⇌ D-Ribulose 5-phosphate  (cytosol)
   Genes: WP_050668999.1